MapMan bin: RNA processing > ribonuclease activities > RNA-dependent RNase P complex > component RPP30/POP2
Species: Citrus clementina
Database: MapMan bin assignment (PLAZA 5.0)
Identifier: 16.6.3.2
Parent bin: RNA processing > ribonuclease activities > RNA-dependent RNase P complex

Genes assigned to this bin (1):
- LOC18033631 (uncharacterized LOC18033631)
